Organism: Oryza brachyantha
Source: MapMan bin assignment (PLAZA 5.0)

Reductase (1):
- LOC102718434 (alcohol dehydrogenase class-3)

Reductase (2):
LOC102722120, LOC102702672

MapMan bin: Protein modification > S-nitrosylation
Identifier: 18.7
Parent bin: Protein modification
Child terms with annotated genes: Protein modification > S-nitrosylation > S-nitrosoglutathione reductase (GSNOR) (1); Protein modification > S-nitrosylation > protein-S-nitrosothiol reductase (TRX5) (2)
